Organism: Davidia involucrata
Source: MapMan bin assignment (PLAZA 5.0)

Reader (9):
Dinv05316, Dinv07483, Dinv12625, Dinv13485, Dinv15619, Dinv19415, Dinv20317, Dinv26493, Dinv29540

MapMan bin: RNA processing > RNA modification > mRNA methylation > N6-methyladenosine methylation reading
Identifier: 16.5.8.2
Parent bin: RNA processing > RNA modification > mRNA methylation
Child terms with annotated genes: RNA processing > RNA modification > mRNA methylation > N6-methyladenosine methylation reading > methylation reader (ECT) (9)
